Fructose and mannose metabolism - Flavobacterium okayamense
KEGG pathway fok00051
Organism: Flavobacterium okayamense (Prokaryotes > Bacteria > Bacteroidota > Flavobacterium)
Projected from a reference pathway through KEGG orthologs, so not all of it need apply to this organism.
Only part of this genome's gene assignments is listed here.
Class: Metabolism > Carbohydrate metabolism

GDP-Man biosynthesis, Fru-6P => GDP-Man (module M01000, complete in this genome)
Step 1: D-Fructose 6-phosphate <=> D-Mannose 6-phosphate. D-Mannose 6-phosphate <=> D-Fructose 6-phosphate (R00772, EC 5.3.1.8). Catalysed by mannose-6-phosphate isomerase: manA (KK2020170_00730).
Step 2: D-Mannose 6-phosphate <=> D-Mannose 1-phosphate (R01818, EC 5.4.2.8). Catalysed by phosphomannomutase: KK2020170_17500.
Step 3: D-Mannose 1-phosphate => GDP-mannose. GTP + D-Mannose 1-phosphate <=> Diphosphate + GDP-mannose (R00885, EC 2.7.7.13). Catalysed by mannose-1-phosphate guanylyltransferase: manC (KK2020170_11200).

GDP-L-Fuc biosynthesis, GDP-Man => GDP-L-Fuc (module M01016, complete in this genome)
Step 1: GDP-mannose => GDP-4-dehydro-6-deoxy-D-mannose. GDP-mannose <=> GDP-4-dehydro-6-deoxy-D-mannose + H2O (R00888, EC 4.2.1.47). Catalysed by GDPmannose 4,6-dehydratase: gmd (KK2020170_07070).
Step 2: GDP-4-dehydro-6-deoxy-D-mannose => GDP-L-fucose. GDP-L-fucose + NADP+ <=> GDP-4-dehydro-6-deoxy-D-mannose + NADPH + H+ (R05692, EC 1.1.1.271). Catalysed by GDP-L-fucose synthase: fcl (KK2020170_07060).

Further reactions
  D-Fructose => D-Fructose 6-phosphate. ATP + D-Fructose <=> ADP + D-Fructose 6-phosphate (R00760, EC 2.7.1.4). Catalysed by fructokinase: ydjE (KK2020170_10110).
  D-Fructose 6-phosphate => D-Fructose 1,6-bisphosphate. ATP + D-Fructose 6-phosphate <=> ADP + D-Fructose 1,6-bisphosphate (R00756, EC 2.7.1.11). Catalysed by 6-phosphofructokinase 1: pfkA (KK2020170_20360).
  D-Fructose 1,6-bisphosphate => D-Fructose 6-phosphate. D-Fructose 1,6-bisphosphate + H2O <=> D-Fructose 6-phosphate + Orthophosphate (R00762, EC 3.1.3.11). Catalysed by fructose-1,6-bisphosphatase I: fbp (KK2020170_04370).
  D-Fructose 1,6-bisphosphate <=> D-Glyceraldehyde 3-phosphate. D-Fructose 1,6-bisphosphate <=> Glycerone phosphate + D-Glyceraldehyde 3-phosphate (R01068, EC 4.1.2.13). Catalysed by fructose-bisphosphate aldolase, class II: fbaA (KK2020170_03520).
  D-Glyceraldehyde 3-phosphate <=> Glycerone phosphate (R01015, EC 5.3.1.1). Catalysed by triosephosphate isomerase (TIM): tpiA (KK2020170_17580).
  D-Fructose 1-phosphate <=> Glycerone phosphate + D-Glyceraldehyde (R02568, EC 4.1.2.13). Catalysed by fructose-bisphosphate aldolase, class II: fbaA.
  D-Allose 6-phosphate <=> D-Allulose 6-phosphate (R09030, EC 5.3.1.6). Catalysed by ribose 5-phosphate isomerase B: rpiB (KK2020170_06800).

Modules complete in this genome
  GDP-L-Fuc biosynthesis, GDP-Man => GDP-L-Fuc (M01016)
  GDP-Man biosynthesis, Fru-6P => GDP-Man (M01000)
